Pathway: Neuroactive ligand-receptor interaction - Biomphalaria glabrata (bloodfluke planorb)
KEGG pathway bgt04080
Organism: Biomphalaria glabrata (bloodfluke planorb) (Eukaryotes > Animals > other Protostomes > Mollusks)
The steps and any description are KEGG's general ones. This genome's genes are matched to them by orthology.
Only part of this genome's gene assignments is listed here.
Class: Environmental Information Processing > Signaling molecules and interaction

## Interactions and regulation (reference wiring, genes placed by orthology)
  Acetylcholine activates 106058866 [CHRM3] group (106058866 [CHRM3], 106073784 [CHRM3], 106065626 [CHRM5], 106070826 [CHRM5], 106057432 [CHRMN]).
  L-Adrenaline/L-Noradrenaline activates 106050306 [ADRA1A] group (106050306 [ADRA1A], 106079960 [ADRA1B], 106059078 [ADRA2B], 106069032 [ADRA2B], 106080137 [ADRA2B], 106071289 [ADRB2], 106078810 [ADRB2]).
  Dopamine activates 106065910 [DRD1] group (106065910 [DRD1], 106067324 [DRD2], 106057075 [DRD3], 106052829 [DRD1N]).
  Calcitonin activates 106062095 [CALCRL].
  N-Acetylaspartylglutamate activates 106064568 [GRIN1]/106067211 [GRIN3A].
  4-Aminobutanoate activates 106052486 [GABRA]/106057354 [GABRB].
  Acetylcholine activates 106054659 [CHRNA1] group (106054659 [CHRNA1], 106058247 [CHRNA1], 106050278 [CHRNA2], 106078125 [CHRNA6], 106050481 [CHRNA7], 106058832 [CHRNB1], 106054662 [CHRND], 106075796 [CHRND]).
  Serotonin activates 106080168 [HTR2]/106071739 [HTR5]/106061995 [HTR7].
  Histamine activates 106050307 [HRH1] group (106050307 [HRH1], 106059011 [HRH1], 106072040 [HRH1], 106070596 [HRH3]).
  L-Glutamate activates 106059817 [GRIA1] group (106059817 [GRIA1], 106056784 [GRIA2], 106058155 [GRIA3], 106064568 [GRIN1], 106067211 [GRIN3A]).
  L-Aspartate activates 106059817 [GRIA1] group.
  L-Cysteate activates 106059817 [GRIA1] group.
  L-Homocysteic acid activates 106059817 [GRIA1] group.
  106077506 [PYY] activates 106053791 [NPY1R] group (106053791 [NPY1R], 106071502 [NPY2R], 106056076 [NPY4R], 106059547 [NPY5R], 106052029 [NPY6R], 106069311 [GPR83]).
  106078223 [GPHA2]/106072922 [GPHB5] activates 106056314 [TSHR].
  Melatonin activates 106054508 [MTNR1A]/106072027 [MTNR1A]/106056154 [GPR50].
  Glycine activates 106073838 [GLRA2]/106076380 [GLRA3].
  beta-Alanine activates 106073838 [GLRA2]/106076380 [GLRA3].
  Taurine activates 106073838 [GLRA2]/106076380 [GLRA3].
  Bombesin activates 106056580 [BRS3]/106070737 [BRS3].
  Prostaglandin E2 activates 106060796 [PTGER4].
  Porphyrin activates 106052654 [TSPO].
  L-Glutamate/L-Aspartate/L-Cysteate activates 106067629 [GRM2] group (106067629 [GRM2], 106051322 [GRM3], 106077013 [GRM5], 106074148 [GRM7]).
  ATP/UTP/ADP activates 106061080 [LPAR6].
  Leukotriene C4/Leukotriene D4/Leukotriene E4 activates 106064867 [CYSLTR1].
  Progesterone activates 106058815 [PGRMC1_2].
  Progesterone activates the complex of 106058815 [PGRMC1_2] + 106074776 [TMEM97].

## Genes
  106058866: probable muscarinic acetylcholine receptor gar-2 [K04131]
  106073784: muscarinic acetylcholine receptor M5-like [K04131]
  106065626: muscarinic acetylcholine receptor M5-like [K04133]
  106070826: muscarinic acetylcholine receptor M5-like [K04133]
  106057432: muscarinic acetylcholine receptor [K04134]
  106050306: adrenergic receptor alpha-1A [K04135]
  106079960: adrenergic receptor alpha-1B [K04136]
  106059078: probable G-protein coupled receptor No9 [K04139]
  106069032: uncharacterized protein LOC106069032 isoform X1 [K04139]
  106080137: orexin receptor type 2-like [K04139]
  106071289: neuromedin-K receptor-like [K04142]
  106078810: octopamine receptor beta-3R-like [K04142]
  106065910: dopamine receptor D1 [K04144]
  106067324: D(2) dopamine receptor A-like isoform X1 [K04145]
  106057075: dopamine receptor D3 [K04146]
  106052829: dopamine receptor D1-like [K04148]
  106050307: D(2) dopamine receptor-like [K04149]
  106059011: histamine H1 receptor-like [K04149]
  106072040: beta-3 adrenergic receptor-like [K04149]
  106070596: octopamine receptor-like [K04151]
  106080168: 5-hydroxytryptamine receptor 2 [K04157]
  106071739: 5-hydroxytryptamine receptor 5 [K04161]
  106061995: 5-hydroxytryptamine receptor 7 [K04163]
  106056580: bombesin receptor subtype-3-like [K04170]
  106070737: neuromedin-B receptor-like [K04170]
  106053791: neuropeptide Y receptor type 1 [K04204]
  106071502: neuropeptide Y receptor type 2-like [K04205]
  106056076: neuropeptide Y receptor type 4 [K04206]
  106059547: neuropeptide Y receptor type 5 [K04207]
  106052029: neuropeptide Y receptor type 6 [K04208]
  106069311: G protein-coupled receptor 83 [K04210]
  106052314: tachykinin receptor 1 [K04222]
  106071000: tachykinin receptor 3 [K04224]
  106069198: annetocin receptor-like [K04226]
  106050217: oxytocin receptor [K04229]
  106079673: galanin receptor 2 [K04231]
  106079890: coagulation factor II (thrombin) receptor-like 1 [K04234]
  106069031: melatonin receptor type 1B-B-like [K04239]
  106073647: neuropeptide Y receptor type 5-like [K04239]
  106066969: neuropeptide FF receptor 1 [K04240]
  106056314: thyrotropin receptor [K04249]
  106060796: prostaglandin E2 receptor EP4 subtype-like [K04261]
  106061080: lysophosphatidic acid receptor 6 [K04273]
  106053073: gonadotropin-releasing hormone II receptor-like [K04280]
  106059505: gonadotropin-releasing hormone receptor-like [K04280]
  106061358: gonadotropin-releasing hormone II receptor-like [K04280]
  106067656: gonadotropin-releasing hormone receptor-like [K04280]
  106073401: gonadotropin-releasing hormone II receptor-like [K04280]
  106074986: gonadotropin-releasing hormone receptor-like [K04280]
  106076309: uncharacterized protein LOC106076309 [K04280]
  106060847: thyrotropin-releasing hormone receptor [K04282]
  106054508: melatonin receptor type 1A-like [K04285]
  106072027: melatonin receptor type 1A-like [K04285]
  106056154: G protein-coupled receptor 50 [K04287]
  106064867: cysteinyl leukotriene receptor 1 [K04322]
  106062095: calcitonin receptor-like [K04577]
  106050310: corticotropin releasing hormone receptor 1 [K04578]
  106051400: corticotropin-releasing factor receptor 2-like [K04579]
  106064180: gastric inhibitory polypeptide receptor [K04580]
  106054276: parathyroid hormone/parathyroid hormone-related peptide receptor-like [K04585]
  106059561: parathyroid hormone/parathyroid hormone-related peptide receptor-like [K04585]
  106064278: vasoactive intestinal peptide receptor 1 [K04589]
  106077013: metabotropic glutamate receptor 5 [K04604]
  106067629: metabotropic glutamate receptor 2 [K04605]
  106051322: metabotropic glutamate receptor 3 [K04606]
  106074148: metabotropic glutamate receptor 4-like [K04609]
  106054659: acetylcholine receptor subunit alpha-like [K04803]
  106058247: acetylcholine receptor subunit alpha-like [K04803]
  106050278: nicotinic acetylcholine receptor alpha-2 [K04804]
  106078125: neuronal acetylcholine receptor subunit alpha-6-like [K04808]
  106050481: acetylcholine receptor subunit alpha-like 2 [K04809]
  106058832: nicotinic acetylcholine receptor beta-1 [K04812]
  106054662: acetylcholine receptor subunit delta-like [K04816]
  106075796: acetylcholine receptor subunit delta-like isoform X1 [K04816]
  106053456: neuromedin U receptor 2 [K05053]
  106052486: gamma-aminobutyric acid receptor subunit alpha-6-like [K05175]
  106057354: gamma-aminobutyric acid receptor subunit beta [K05181]
  106073838: glycine receptor alpha-2 [K05194]
  106076380: glycine receptor alpha-3 [K05195]
  106059817: glutamate receptor 1 [K05197]
  106056784: glutamate receptor-like [K05198]
  106058155: glutamate receptor 3 [K05199]
  106064568: glutamate receptor ionotropic, NMDA 1 [K05208]
  106067211: glutamate receptor ionotropic, NMDA 3A [K05213]
  106077506: peptide YY [K05233]
  106054333: motilin receptor [K05266]
  106052654: translocator protein-like [K05770]
  106063585: G-protein coupled receptor 54-like [K08374]
  106072355: galanin receptor type 2-like isoform X1 [K08374]
  106071678: uncharacterized protein LOC106071678 [K08375]
  106058815: membrane-associated progesterone receptor component 1-like [K17278]
  106078223: glycoprotein hormone alpha-2 [K25483]
  106072922: glycoprotein hormone beta-5 [K25484]
  106074776: transmembrane protein 97-like isoform X1 [K26171]
  106066567: opioid growth factor receptor [K27951]
